A KEGG organism pathway
Organism: Spongiibacter taiwanensis (Prokaryotes > Bacteria > other Gammaproteobacteria > Spongiibacter)
The steps and any description are KEGG's general ones. This genome's genes are matched to them by orthology.
Only part of this genome's gene assignments is listed here.

[Reaction sequence 1 (genes listed for only part of it)]
Step 1: D-Glucose 1-phosphate => dTDP-glucose. Reaction R02328.
Step 2: dTDP-glucose => dTDP-4-oxo-6-deoxy-D-glucose. dTDP-glucose <=> dTDP-4-oxo-6-deoxy-D-glucose + H2O (R06513, EC 4.2.1.46). Catalysed by dTDP-glucose 4,6-dehydratase: rfbB (NCG89_07305).
Step 3: dTDP-4-oxo-6-deoxy-D-glucose <=> dTDP-4-dehydro-beta-L-rhamnose (R06514, EC 5.1.3.13). Catalysed by dTDP-4-dehydrorhamnose 3,5-epimerase: rfbC (NCG89_07300).
Step 4: dTDP-4-dehydro-beta-L-rhamnose => dTDP-L-rhamnose. dTDP-L-rhamnose + NADP+ <=> dTDP-4-dehydro-beta-L-rhamnose + NADPH + H+ (R02777, EC 1.1.1.133). Catalysed by dTDP-4-dehydrorhamnose reductase: rfbD (NCG89_07295), NCG89_07430.

This pathway is Polyketide sugar unit biosynthesis - Spongiibacter taiwanensis.
KEGG pathway staw00523
Class: Metabolism > Metabolism of terpenoids and polyketides
